L-phenylalanine degradation in Bifiguratus adelaidae

Class: Amino-acid degradation. Proteins placed by automatic annotation (unreviewed entries).

Other members. Genes: BZG36_00442 (A0A261Y7K4), BZG36_00035 (A0A261Y8I1)
